Cul3
Organism: Mus musculus (translated from human by orthology)
Identifier: Q9JLV5
Protein name: Cullin-3

Regulation collected from pathway and interaction resources:
Keap1 (Kelch-like ECH-associated protein 1) activates Cul3 [BioGRID, HINT, HuRI, InnateDB, IntAct, NRF2ome, SIGNOR; PMID 20534351, 24896564, 26219975, 26757824, 30273379, 32341456, 15601839, 17439941, 18251510, 20599909, 23727018, 30383469, 35088844, 37156295, 32296183, 15282312, 15983046]
Spop (Speckle-type POZ protein) activates Cul3 [BioGRID, HINT, IntAct, Lit-BM-17, SIGNOR, SignaLink3; PMID 28216678, 19256485, 19261606, 21577200, 22632832, 30244836, 33961781, 21988832, 35512704, 16524876, 22013077, 22911784, 25011449, 25278611, 34599168, 15897469, 23331499]
Creb1 (Cyclic AMP-responsive element-binding protein 1) activates Cul3 [SPIKE; PMID 20864035]
Gan (Gigaxonin) activates Cul3 [SIGNOR; PMID 18680552]
Skp1 (S-phase kinase-associated protein 1) acts on Cul3 [NRF2ome; PMID 9663463]
Ar (Androgen receptor) regulates transcription of Cul3 [HTRIdb; PMID 20610535]
Foxp3 (Forkhead box protein P3) regulates transcription of Cul3 [HTRIdb; PMID 20554955]
Nanog (Homeobox protein NANOG) induces transcription of Cul3 [NTNU.Curated; PMID 22378194]
Binding partners, no direction known: Abtb2 [BioGRID, HPRD; PMID 36936774, 18429817, 18459963]; App [HINT, InnateDB; PMID 21244100, 21832049]; Btbd1 [HINT, HuRI, InnateDB, IntAct; PMID 17543862, 33961781, 34591642, 37207277, 21145461, 32296183]; Btbd10 [HINT, IntAct, Lit-BM-17; PMID 33961781, 34591642, 21988832, 21145461]; Cand1 [HINT, HPRD, InnateDB, IntAct, SPIKE; PMID 12609982, 26286618, 34591642, 38332366, 17145710]; Ccne1 [HPRD, Lit-BM-17; PMID 10500095, 17192413, 27477274]; Cops5 [BioGRID, HINT, InnateDB, IntAct; PMID 29897280, 19615732, 32047038, 33961781, 37207277, 38332366, 21145461]; Cops6 [HINT, InnateDB; PMID 19615732, 33961781, 37207277, 21145461]; Cul3 [HINT, InnateDB, Lit-BM-17; PMID 17192413, 17254749, 19617556, 22911784, 26286618, 35563538, 38332366, 21145461, 22709582, 26100637]; Dcun1d1 [HINT, InnateDB; PMID 18826954, 19617556, 23201271, 25349211, 26906416, 33961781, 21145461]; Dcun1d1 [HINT, InnateDB; PMID 18826954, 19617556, 23201271, 25349211, 26906416, 33961781, 21145461]; Eloc [InnateDB, Lit-BM-17; PMID 21145461, 21988832]; Gabarapl1 [HINT, SPIKE; PMID 20562859, 25684205]; Gmcl1 [HuRI, IntAct; PMID 31515488, 32296183]; Gps1 [HINT, HPRD; PMID 27029275, 33961781, 34591642, 37207277, 11337588]; Hsp90ab1 [HINT, IntAct, Lit-BM-17; PMID 37207277, 22939624, 21145461]; Kbtbd2 [HINT, InnateDB; PMID 33961781, 34591642, 38332366, 21145461]; Kbtbd7 [HINT, InnateDB, IntAct; PMID 20562859, 30190310, 33961781, 34591642, 21145461, 25684205]; Kbtbd8 [HINT, IntAct; PMID 26399832, 30190310]; Kctd11 [BioGRID, HINT, SPIKE; PMID 21237243, 20081843, 25974686]; Kctd2 [HINT, Lit-BM-17; PMID 28060381, 30190310, 21145461]; Kctd5 [BioGRID, HINT; PMID 24747150, 18573101, 26334369, 28963344, 38625940]; Kctd6 [HINT, HuRI, IntAct; PMID 25974686, 26334369, 27152988, 33961781, 25416956, 32296183]; Kctd7 [BioGRID, HuRI, IntAct; PMID 22748208, 30295347, 32296183, 38225382]; Kctd9 [HINT, HuRI, IntAct; PMID 26334369, 33961781, 25416956, 32296183]; Klhl11 [BioGRID, HINT, Lit-BM-17; PMID 23349464, 33961781, 21145461]; Klhl12 [HINT, HPRD, HuRI, InnateDB, IntAct; PMID 17543862, 27716508, 30190310, 34591642, 35120648, 18303015, 21145461, 25416956, 32296183]; Klhl13 [HINT, InnateDB, IntAct; PMID 17543862, 21145461, 30190310, 34591642]; Klhl18 [BioGRID, HINT; PMID 33292627, 33961781, 34591642]; Klhl2 [HINT, IntAct; PMID 30190310, 33961781, 34591642, 25416956, 31515488]
Binding partners, no direction known: Klhl20 [HINT, IntAct; PMID 20389280, 22632832, 24768539, 25619834, 30190310, 33961781, 34591642]; Klhl22 [HINT, InnateDB, IntAct; PMID 17543862, 30190310, 33961781, 34591642, 37788672, 38710693, 21145461]; Klhl23 [HINT, InnateDB; PMID 30190310, 33961781, 34591642, 21145461]; Klhl24 [HINT, InnateDB; PMID 30190310, 33961781, 34591642, 21145461]; Klhl25 [BioGRID, HINT; PMID 22578813, 30190310, 33961781, 34591642]; Klhl26 [HINT, InnateDB; PMID 30190310, 33961781, 34591642, 21145461]; Klhl3 [BioGRID, HINT, IntAct, Lit-BM-17; PMID 23573258, 25250572, 30819806, 23665031, 25502805, 26286618, 33961781, 34878901, 35563538, 31515488, 32296183, 23387299, 23453970, 23576762, 23838290, 26100637]; Klhl36 [HINT, InnateDB; PMID 33961781, 34591642, 21145461]; Klhl42 [HINT, InnateDB, Lit-BM-17; PMID 19256485, 19261606, 30190310, 33961781, 34591642, 37207277, 21145461, 19295130, 25011449]; Klhl5 [BioGRID, HINT, IntAct, Lit-BM-17; PMID 31652307, 30190310, 34591642, 21988832, 21145461]; Klhl7 [HINT, IntAct; PMID 21828050, 30190310, 33961781, 34591642]; Klhl8 [HINT, InnateDB, IntAct; PMID 30190310, 33961781, 34591642, 21145461]; Klhl9 [HINT, InnateDB, IntAct; PMID 17543862, 20554658, 30190310, 34591642, 21145461]; Map1lc3a [SPIKE; PMID 20562859]; Map1lc3b [SPIKE; PMID 20562859]; Nedd8 [HINT, HPRD, InnateDB, Lit-BM-17; PMID 10597293, 17192413, 33961781, 34591642, 38332366, 10500095, 16620772, 21145461, 16503656, 18274552]; Rbx1 [HINT, HPRD, IntAct, NRF2ome; PMID 17543862, 19250909, 19256485, 19617556, 25278611, 25619834, 29958295, 34591642, 34878901, 37788672, 38332366, 38710693, 11311237, 10230406, 15572695]; Rhobtb1 [HINT, Lit-BM-17; PMID 18835386, 33961781, 21145461, 23040068, 26100637]; Rhobtb2 [HINT, Lit-BM-17; PMID 15107402, 18835386, 34591642, 21145461]; Shkbp1 [HINT, HuRI, IntAct, Lit-BM-17; PMID 28963344, 34591642, 21988832, 32296183, 21145461]; Ubxn7 [HINT, IntAct; PMID 18775313, 22466964]